A KEGG organism pathway
Organism: Bos javanicus (banteng) (Eukaryotes > Animals > Mammals > Artiodactyla)
Genes are placed on KEGG's reference pathway by orthology. The organism may not use every step.
Only part of this genome's gene assignments is listed here.

## Interactions and regulation (reference wiring, genes placed by orthology)
* Key: -> activation, -| inhibition, => induced expression, =| repressed expression, --- binding, -+- dissociation, ..> indirect effect, -/- lost interaction, ... state change.
* IFNG -> IFNGR1/IFNGR2
* IFNGR1/IFNGR2 -> STAT1
* IFNGR1/IFNGR2 --- JAK1/JAK2
* STAT1 => TBX21; IFNG; IL12RB1/IL12RB2
* TBX21 => IFNG; IL12RB1/IL12RB2
* TBX21 --- RUNX3
* RBPJ/RBPJL => TBX21
* the complex of NFKB1 + RELA => IFNG
* IL12A/IL12B -> IL12RB1/IL12RB2
* IL12RB1/IL12RB2 -> STAT4
* IL12RB1/IL12RB2 --- JAK2; TYK2
* STAT4 => TBX21; IFNG; IL12RB1/IL12RB2
* Calcium cation -> PPP3CB group (PPP3CB, PPP3CA, PPP3CC, PPP3R2, PPP3R1)
* PPP3CB group -> NFATC2/NFATC1/NFATC3 (dephosphorylation)
* NFATC2/NFATC1/NFATC3 => TBX21; IFNG; IL12RB1/IL12RB2; IL2RA; IL4R; IL2; IL5; IL13
* MAPK1/MAPK3 -> FOS (phosphorylation)
* FOS => TBX21; IFNG; IL12RB1/IL12RB2; IL2RA; IL4R; IL2; IL5; IL13
* NFKB1/RELA -+- NFKBIB/NFKBIA
* NFKB1/RELA => TBX21; IFNG; IL12RB1/IL12RB2; IL2RA; IL4R; IL2; IL5; IL13
* IL2 -> IL2RA/IL2RB
* IL2RA/IL2RB -> STAT5A/STAT5B
* IL2RA/IL2RB --- JAK1/JAK3
* STAT5A/STAT5B => IL2RA; IL4R; IL2
* LAT -> PLCG1
* PLCG1 -> D-myo-Inositol 1,4,5-trisphosphate; Diacylglycerol
* Diacylglycerol -> PRKCQ
* PRKCQ -> CHUK/IKBKB/IKBKG (indirect effect)
* CHUK/IKBKB/IKBKG phosphorylates NFKBIB/NFKBIA
* MAPK14 group (MAPK14, MAPK13, MAPK12, MAPK11) -> JUN (phosphorylation)
* JUN => TBX21; IFNG; IL12RB1/IL12RB2; IL2RA; IL4R; IL2; IL5; IL13
* MAPK8/MAPK10/MAPK9 -> JUN (phosphorylation)
* IL4R -> STAT6
* IL4R --- JAK1/JAK3
* STAT6 => IL2RA; IL4R; IL2
* JAG1 -> NOTCH1/NOTCH2
* NOTCH1/NOTCH2 -> RBPJ/RBPJL

## Genes
* PLCG1 (133259725): phosphatidylinositol phospholipase C, gamma-1 [K01116; EC 3.1.4.11]
* NFKB1 (133249306): nuclear factor NF-kappa-B p105 subunit [K02580]
* NFKBIB (133230560): NF-kappa-B inhibitor beta [K02581]
* NOTCH1 (133257729): Notch 1 [K02599]
* PPP3CB (133240473): serine/threonine-protein phosphatase 2B catalytic subunit [K04348; EC 3.1.3.16]
* PPP3CA (133249319): serine/threonine-protein phosphatase 2B catalytic subunit [K04348; EC 3.1.3.16]
* PPP3CC (133253335): serine/threonine-protein phosphatase 2B catalytic subunit [K04348; EC 3.1.3.16]
* MAPK1 (133229177): mitogen-activated protein kinase 1/3 [K04371; EC 2.7.11.24]
* MAPK3 (133238450): mitogen-activated protein kinase 1/3 [K04371; EC 2.7.11.24]
* FOS (133254987): proto-oncogene protein c-fos [K04379]
* MAPK8 (133240572): mitogen-activated protein kinase 8/9/10 (c-Jun N-terminal kinase) [K04440; EC 2.7.11.24]
* MAPK10 (133249809): mitogen-activated protein kinase 8/9/10 (c-Jun N-terminal kinase) [K04440; EC 2.7.11.24]
* MAPK9 (133250268): mitogen-activated protein kinase 8/9/10 (c-Jun N-terminal kinase) [K04440; EC 2.7.11.24]
* MAPK14 (133236154): p38 MAP kinase [K04441; EC 2.7.11.24]
* MAPK13 (133236156): p38 MAP kinase [K04441; EC 2.7.11.24]
* MAPK12 (133248575): p38 MAP kinase [K04441; EC 2.7.11.24]
* MAPK11 (133248576): p38 MAP kinase [K04441; EC 2.7.11.24]
* NFATC1 (133237428): nuclear factor of activated T-cells, cytoplasmic 1 [K04446]
* JAK2 (133252625): Janus kinase 2 [K04447; EC 2.7.10.2]
* JUN (133244514): transcription factor AP-1 [K04448]
* CHUK (133239280): inhibitor of nuclear factor kappa-B kinase subunit alpha [K04467; EC 2.7.11.10]
* IFNG (133247575): interferon gamma [K04687]
* NFKBIA (133233948): NF-kappa-B inhibitor alpha [K04734]
* RELA (133241457): transcription factor p65 [K04735]
* IL12RB1 (133250393): interleukin 12 receptor beta-1 [K05063]
* IL12RB2 (133244446): interleukin 12 receptor beta-2 [K05064]
* IL2RA (133258985): interleukin 2 receptor alpha [K05068]
* IL2RB (133247928): interleukin 2 receptor beta [K05069]
* IL4R (133238418): interleukin 4 receptor [K05071]
* IFNGR1 (133254079): interferon gamma receptor 1 [K05132]
* IFNGR2 (133245968): interferon gamma receptor 2 [K05133]
* IL12A (133247901): interleukin 12A [K05406]
* IL12B (133251573): interleukin 12B [K05425]
* IL5 (133252083): interleukin 5 [K05428]
* IL2 (133228652): interleukin 2 [K05429]
* IL13 (133250950): interleukin 13 [K05435]
* DLL3 (133230576): delta [K06051]
* DLL1 (133254334): delta [K06051]
* DLL4 (133256078): delta [K06051]
* JAG1 (133258909): jagged-1 [K06052]
* RBPJ (133249425): recombining binding protein suppressor of hairless [K06053]
* RBPJL (133258791): recombining binding protein suppressor of hairless [K06053]
* PPP3R2 (133253092): serine/threonine-protein phosphatase 2B regulatory subunit [K06268]
* PPP3R1 (133257231): serine/threonine-protein phosphatase 2B regulatory subunit [K06268]
* 133261815: T-cell surface glycoprotein CD3 delta chain [K06450]
* 133261814: T-cell surface glycoprotein CD3 gamma chain [K06452]
* CD247 (133237415): CD3Z antigen, zeta polypeptide [K06453]
* CD4 (133248231): T-cell surface glycoprotein CD4 [K06454]
* IKBKB (133240049): inhibitor of nuclear factor kappa-B kinase subunit beta [K07209; EC 2.7.11.10]
* IKBKG (133242832): inhibitor of nuclear factor kappa-B kinase subunit gamma [K07210]
* LAT (133238428): linker for activation of T cells family member 1 [K07362]
* RUNX3 (133233079): runt-related transcription factor 3 [K09279]
* TBX21 (133232303): T-box protein 21 [K10166]
* JAK1 (133244473): Janus kinase 1 [K11217; EC 2.7.10.2]
* JAK3 (133250407): Janus kinase 3 [K11218; EC 2.7.10.2]
* TYK2 (133250650): non-receptor tyrosine-protein kinase TYK2 [K11219; EC 2.7.10.2]
* STAT1 (133261771): signal transducer and activator of transcription 1 [K11220]
* STAT4 (133261785): signal transducer and activator of transcription 4 [K11222]
* STAT5A (133232444): signal transducer and activator of transcription 5A [K11223]
* STAT5B (133232445): signal transducer and activator of transcription 5B [K11224]
* STAT6 (133247668): signal transducer and activator of transcription 6 [K11225]
* NFATC2 (133259904): nuclear factor of activated T-cells, cytoplasmic 2 isoform X1 [K17332]
* NFATC3 (133230336): nuclear factor of activated T-cells, cytoplasmic 3 [K17333]
* PRKCQ (133258978): novel protein kinase C theta type [K18052; EC 2.7.11.13]
* NOTCH2 (133243028): Notch 2 [K20994]

This pathway is Th1 and Th2 cell differentiation - Bos javanicus (banteng).
KEGG pathway bjv04658
Class: Organismal Systems > Immune system
